Organism: Nocardiopsis flavescens. Proteins placed by automatic annotation (unreviewed entries).

Sub-pathway: FAD from FMN
Step 1 of 1: FAD synthase (EC 2.7.7.2); riboflavin kinase (EC 2.7.1.26). Genes: SAMN05421803_105133 (A0A1M6IFX6)
  FMN + ATP + H(+) = FAD + diphosphate [RHEA:17237]
  riboflavin + ATP = FMN + ADP + H(+) [RHEA:14357]

Pathway: FAD biosynthesis (cofactor biosynthesis) in Nocardiopsis flavescens.
